A KEGG organism pathway
Organism: Culex pipiens pallens (northern house mosquito) (Eukaryotes > Animals > Insects > Diptera)
The steps and any description are KEGG's general ones. This genome's genes are matched to them by orthology.

[Reaction sequence 1 (genes listed for only part of it)]
(1) 4-Hydroxybenzoate + all-trans-Polyprenyl diphosphate => 4-Hydroxy-3-polyprenylbenzoate. all-trans-Polyprenyl diphosphate + 4-Hydroxybenzoate <=> 4-Hydroxy-3-polyprenylbenzoate + Diphosphate (R05000, EC 2.5.1.39). Catalysed by 4-hydroxybenzoate polyprenyltransferase: Coq2 (120424261).
(2) 4-Hydroxy-3-polyprenylbenzoate => 3,4-Dihydroxy-5-polyprenylbenzoate. 4-Hydroxy-3-polyprenylbenzoate + 2 Reduced [2Fe-2S] ferredoxin + Oxygen + 2 H+ <=> 3,4-Dihydroxy-5-polyprenylbenzoate + 2 Oxidized [2Fe-2S] ferredoxin + H2O (R08770, EC 1.14.15.45). Catalysed by 4-hydroxy-3-polyprenylbenzoate 5-hydroxylase / 2-methoxy-6-polyprenylphenol 4-hydroxylase: Coq6 (120413715).
(3) 3,4-Dihydroxy-5-polyprenylbenzoate => 3-Methoxy-4-hydroxy-5-polyprenylbenzoate. 3,4-Dihydroxy-5-polyprenylbenzoate + S-Adenosyl-L-methionine <=> 3-Methoxy-4-hydroxy-5-polyprenylbenzoate + S-Adenosyl-L-homocysteine (R08771, EC 2.1.1.114). Catalysed by polyprenyldihydroxybenzoate methyltransferase / 3-demethylubiquinol 3-O-methyltransferase: Coq3 (120416201), 120414085.
(4) 3-Methoxy-4-hydroxy-5-polyprenylbenzoate => 2-Polyprenyl-6-methoxyphenol. 3-Methoxy-4-hydroxy-5-polyprenylbenzoate <=> 2-Polyprenyl-6-methoxyphenol + CO2 (R08772, EC 4.1.1.130). Catalysed by 4-hydroxy-3-methoxy-5-polyprenylbenzoate decarboxylase: Coq4 (120414448).
(5) 2-Polyprenyl-6-methoxyphenol => 2-Methoxy-6-all-trans-polyprenyl-1,4-benzoquinol. 2-Polyprenyl-6-methoxyphenol + 2 Reduced [2Fe-2S] ferredoxin + Oxygen + 2 H+ <=> 2-Methoxy-6-all-trans-polyprenyl-1,4-benzoquinol + 2 Oxidized [2Fe-2S] ferredoxin + H2O (R13426, EC 1.14.15.46). Catalysed by 4-hydroxy-3-polyprenylbenzoate 5-hydroxylase / 2-methoxy-6-polyprenylphenol 4-hydroxylase: Coq6.
(6) 2-Methoxy-6-all-trans-polyprenyl-1,4-benzoquinol => 5-Methoxy-2-methyl-3-(all-trans-polyprenyl)benzene-1,4-diol. S-Adenosyl-L-methionine + 2-Methoxy-6-all-trans-polyprenyl-1,4-benzoquinol <=> S-Adenosyl-L-homocysteine + 5-Methoxy-2-methyl-3-(all-trans-polyprenyl)benzene-1,4-diol (R09737, EC 2.1.1.201). Catalysed by 2-methoxy-6-polyprenyl-1,4-benzoquinol methylase: Coq5 (120416644).
(7) 5-Methoxy-2-methyl-3-(all-trans-polyprenyl)benzene-1,4-diol <=> 2-Polyprenyl-3-methyl-6-methoxy-1,4-benzoquinone. Reaction R13456. No gene is listed for this step.
(8) 2-Polyprenyl-3-methyl-6-methoxy-1,4-benzoquinone => 2-Polyprenyl-3-methyl-5-hydroxy-6-methoxy-1,4-benzoquinone. 2-Polyprenyl-3-methyl-6-methoxy-1,4-benzoquinone + NADH + Oxygen <=> 2-Polyprenyl-3-methyl-5-hydroxy-6-methoxy-1,4-benzoquinone + NAD+ + H2O (R13408, EC 1.14.13.253). Catalysed by 3-demethoxyubiquinone 3-hydroxylase (NADH): Coq7 (120422045).
(9) 2-Polyprenyl-3-methyl-5-hydroxy-6-methoxy-1,4-benzoquinone <=> Ubiquinone. 2-Polyprenyl-3-methyl-5-hydroxy-6-methoxy-1,4-benzoquinone + S-Adenosyl-L-methionine <=> Ubiquinone + S-Adenosyl-L-homocysteine (R08781, EC 2.1.1.64). Catalysed by polyprenyldihydroxybenzoate methyltransferase / 3-demethylubiquinol 3-O-methyltransferase: Coq3, 120414085.

[Further reactions]
- 5-Methoxy-2-methyl-3-(all-trans-polyprenyl)benzene-1,4-diol => 3-Demethylubiquinol. 5-Methoxy-2-methyl-3-(all-trans-polyprenyl)benzene-1,4-diol + Reduced acceptor + Oxygen <=> 3-Demethylubiquinol + Acceptor + H2O (R12067, EC 1.14.99.60). Catalysed by 3-demethoxyubiquinol 3-hydroxylase: Coq7.
- Phylloquinol => Vitamin K1 epoxide. Gla protein + Vitamin K1 epoxide + H2O <=> Gla protein precursor + Phylloquinol + CO2 + Oxygen (R05144, EC 4.1.1.90). Catalysed by vitamin K-dependent gamma-carboxylase: 120430322, 120430752.
- Vitamin K1 epoxide => Phylloquinone. Phylloquinone + Oxidized dithiothreitol + H2O <=> Vitamin K1 epoxide + Dithiothreitol (R03511, EC 1.17.4.4). Catalysed by vitamin-K-epoxide reductase (warfarin-sensitive): Vkor (120430280).
- Links 2-Polyprenyl-3-methyl-6-methoxy-1,4-benzoquinone and 2-Polyprenyl-3-methyl-5-hydroxy-6-methoxy-1,4-benzoquinone. 2-Polyprenyl-3-methyl-6-methoxy-1,4-benzoquinone + Reduced acceptor + Oxygen <=> 2-Polyprenyl-3-methyl-5-hydroxy-6-methoxy-1,4-benzoquinone + Acceptor + H2O (R08775, EC 1.14.13.-). Catalysed by 3-demethoxyubiquinol 3-hydroxylase: Coq7.
- Menaquinol => 2,3-Epoxymenaquinone. 2,3-Epoxymenaquinone + Gla protein + H2O <=> Menaquinol + Gla protein precursor + CO2 + Oxygen (R09991, EC 4.1.1.90). Catalysed by vitamin K-dependent gamma-carboxylase: 120430322, 120430752.
- 2,3-Epoxymenaquinone => Menaquinone. 2,3-Epoxymenaquinone + Dithiothreitol <=> Menaquinone + Oxidized dithiothreitol + H2O (R09992, EC 1.17.4.4). Catalysed by vitamin-K-epoxide reductase (warfarin-sensitive): Vkor.
- 3-(4-Hydroxyphenyl)pyruvate => Homogentisate. 3-(4-Hydroxyphenyl)pyruvate + Oxygen <=> Homogentisate + CO2 (R02521, EC 1.13.11.27). Catalysed by 4-hydroxyphenylpyruvate dioxygenase: 120412761.
- 4-Coumarate => p-Coumaroyl-CoA. ATP + 4-Coumarate + CoA <=> AMP + Diphosphate + p-Coumaroyl-CoA (R01616, EC 6.2.1.12). Catalysed by 4-coumarate--CoA ligase: 120426568, 120426657, 120426658, pdgy (120418240), 120427907, 120429628, 120430193, 120420753, 120421293, 120421295, 120421818, 120413328, 120413353, 120413359, 120422468, 120422469, 120422470, 120422471, 120422527.
- 2-Hexaprenyl-3-methyl-5-hydroxy-6-methoxy-1,4-benzoquinone => Ubiquinone. 2-Hexaprenyl-3-methyl-5-hydroxy-6-methoxy-1,4-benzoquinone + S-Adenosyl-L-methionine <=> Ubiquinone-6 + S-Adenosyl-L-homocysteine (R02175, EC 2.1.1.64). Catalysed by polyprenyldihydroxybenzoate methyltransferase / 3-demethylubiquinol 3-O-methyltransferase: Coq3, 120414085.
- S-Adenosyl-L-methionine + 3-Demethylubiquinone-9 <=> S-Adenosyl-L-homocysteine + Ubiquinone-9 (R07235, EC 2.1.1.64). Catalysed by polyprenyldihydroxybenzoate methyltransferase / 3-demethylubiquinol 3-O-methyltransferase: Coq3, 120414085.
- 2-Polyprenyl-6-methoxyphenol + Oxygen <=> 2-Polyprenyl-6-methoxy-1,4-benzoquinone + H2O (R08773, EC 1.14.13.-). Catalysed by 4-hydroxy-3-polyprenylbenzoate 5-hydroxylase / 2-methoxy-6-polyprenylphenol 4-hydroxylase: Coq6.
- 2-Polyprenyl-6-methoxy-1,4-benzoquinone + S-Adenosyl-L-methionine <=> 2-Polyprenyl-3-methyl-6-methoxy-1,4-benzoquinone + S-Adenosyl-L-homocysteine (R08774). Catalysed by 2-methoxy-6-polyprenyl-1,4-benzoquinol methylase: Coq5.

The pathway described above: Ubiquinone and other terpenoid-quinone biosynthesis - Culex pipiens pallens (northern house mosquito)
KEGG pathway cpii00130
Class: Metabolism > Metabolism of cofactors and vitamins

[Modules complete in this genome]
- Ubiquinone biosynthesis, eukaryotes, 4-hydroxybenzoate + polyprenyl-PP => ubiquinone (M00128)
